Streptomycin biosynthesis - Spiroplasma helicoides
KEGG pathway shj00521
Organism: Spiroplasma helicoides (Prokaryotes > Bacteria > Mycoplasmatota > Spiroplasma)
Projected from a reference pathway through KEGG orthologs, so not all of it need apply to this organism.
Class: Metabolism > Biosynthesis of other secondary metabolites

Reactions:
D-Glucose 1-phosphate <=> D-Glucose 6-phosphate (R08639, EC 5.4.2.2). Catalysed by phosphoglucomutase: manB (SHELI_v1c02810).
D-Glucose => D-Glucose 6-phosphate. ATP + D-Glucose <=> ADP + D-Glucose 6-phosphate (R00299, EC 2.7.1.2). Catalysed by glucokinase: glk (SHELI_v1c01700), glk (SHELI_v1c02000), glk (SHELI_v1c05830).
